Flagellar assembly - Trichlorobacter ammonificans
KEGG pathway tamm02040
Organism: Trichlorobacter ammonificans (Prokaryotes > Bacteria > Thermodesulfobacteriota > Trichlorobacter)
Projected from a reference pathway through KEGG orthologs, so not all of it need apply to this organism.
Class: Cellular Processes > Cell motility

[Genes]
GEAMG1_0163: protein of unknown function [K02408]
GEAMG1_0164: Flagellar M-ring protein [K02409]
fliG (GEAMG1_0165): Flagellar motor switch protein FliG [K02410]
GEAMG1_0166: Flagellar assembly protein FliH [K02411]
fliI (GEAMG1_0167): flagellum-specific ATP synthase FliI [K02412; EC 7.4.2.8]
GEAMG1_0168: Flagellar FliJ protein [K02413]
GEAMG1_0174: Flagellar biosynthesis protein fliL [K02415]
GEAMG1_0175: Flagellar motor switch protein FliM [K02416]
GEAMG1_0176: Flagellar motor switch protein FliN [K02417]
GEAMG1_0177: Flagellar protein FliO/FliZ [K02418]
fliP (GEAMG1_0178): flagellar biosynthesis protein FliP [K02419]
fliQ (GEAMG1_0179): flagellar biosynthesis protein FliQ [K02420]
GEAMG1_0180: Flagellar biosynthetic protein FliR [K02421]
flhA (GEAMG1_0182): flagellar biosynthesis protein FlhA [K02400]
GEAMG1_0181: Flagellar biosynthesis protein FlhB [K02401]
GEAMG1_0188: Flagellar basal-body P-ring formation protein flgA [K02386]
GEAMG1_0161: Flagellar basal body rod protein FlgB [K02387]
flgC (GEAMG1_0162): Flagellar basal-body rod protein FlgC [K02388]
GEAMG1_0171: Flagellar basal-body rod modification protein FlgD [K02389]
GEAMG1_0173: Flagellar basal body protein [K02390]
GEAMG1_0186: Flagellar basal-body rod protein FlgF [K02391]
flgG (GEAMG1_0187): flagellar basal-body rod protein FlgG [K02392]
flgH (GEAMG1_0189): Flagellar L-ring protein [K02393]
flgI (GEAMG1_0190): flagellar P-ring protein [K02394]
GEAMG1_0191: Flagellar protein FlgJ-like protein [K02395]
GEAMG1_0193: Flagellar hook-associated protein flgK [K02396]
GEAMG1_0194: Flagellar hook-associated protein flgL [K02397]
GEAMG1_2767: Flagellin protein FlaA [K02406]
GEAMG1_0488: Flagellar motor rotation protein MotA [K02556]
GEAMG1_0487: Flagellar motor rotation protein MotB [K02557]
GEAMG1_0381: Anti-sigma-28 factor, FlgM [K02398]
rpoS (GEAMG1_0959): RNA polymerase, sigma S (sigma 38) factor [K03086]
rpoD (GEAMG1_2002): RNA polymerase, sigma 70 (sigma D) factor [K03086]
GEAMG1_0888: RNA polymerase sigma-54 factor [K03092]
whiG (GEAMG1_0185): RNA polymerase sigma factor WhiG [K02405]
